A KEGG organism pathway
Organism: Rathayibacter festucae (Prokaryotes > Bacteria > Actinomycetota > Rathayibacter)
Genes are placed on KEGG's reference pathway by orthology. The organism may not use every step.

Reaction sequence 1 (genes listed for only part of it):
1) L-Leucine <=> 4-Methyl-2-oxopentanoate. L-Leucine + 2-Oxoglutarate <=> 4-Methyl-2-oxopentanoate + L-Glutamate (R01090, EC 2.6.1.42). Catalysed by branched-chain amino acid aminotransferase: C1I64_10295.
2) 4-Methyl-2-oxopentanoate + Enzyme N6-(lipoyl)lysine => [Dihydrolipoyllysine-residue (2-methylpropanoyl)transferase] S-(3-methylbutanoyl)dihydrolipoyllysine. 4-Methyl-2-oxopentanoate + Thiamin diphosphate <=> 3-Methyl-1-hydroxybutyl-ThPP + CO2 (R07601, EC 1.2.4.4). Catalysed by 2-oxoisovalerate dehydrogenase E1 component subunit alpha: C1I64_18760; 2-oxoisovalerate dehydrogenase E1 component subunit beta: C1I64_18765. Then: 3-Methyl-1-hydroxybutyl-ThPP + Enzyme N6-(lipoyl)lysine <=> [Dihydrolipoyllysine-residue (2-methylpropanoyl)transferase] S-(3-methylbutanoyl)dihydrolipoyllysine + Thiamin diphosphate (R07602, EC 1.2.4.4). Catalysed by 2-oxoisovalerate dehydrogenase E1 component subunit alpha: C1I64_18760; 2-oxoisovalerate dehydrogenase E1 component subunit beta: C1I64_18765.
3) [Dihydrolipoyllysine-residue (2-methylpropanoyl)transferase] S-(3-methylbutanoyl)dihydrolipoyllysine => 3-Methylbutanoyl-CoA + Enzyme N6-(dihydrolipoyl)lysine. 3-Methylbutanoyl-CoA + Enzyme N6-(dihydrolipoyl)lysine <=> CoA + [Dihydrolipoyllysine-residue (2-methylpropanoyl)transferase] S-(3-methylbutanoyl)dihydrolipoyllysine (R04097, EC 2.3.1.168). Catalysed by 2-oxoisovalerate dehydrogenase E2 component (dihydrolipoyl transacylase): C1I64_18770.
4) Enzyme N6-(dihydrolipoyl)lysine => Enzyme N6-(lipoyl)lysine. Enzyme N6-(dihydrolipoyl)lysine + NAD+ <=> Enzyme N6-(lipoyl)lysine + NADH + H+ (R07618, EC 1.8.1.4). Catalysed by dihydrolipoyl dehydrogenase: lpdA (C1I64_05590), lpdA (C1I64_15755).
5) From the product of step 3: 3-Methylbutanoyl-CoA => 3-Methylcrotonyl-CoA. Reaction R04095. No gene is listed for this step.
6) 3-Methylcrotonyl-CoA => 3-Methylglutaconyl-CoA. Reaction R04138. No gene is listed for this step.
7) 3-Methylglutaconyl-CoA <=> (S)-3-Hydroxy-3-methylglutaryl-CoA. Reaction R02085. No gene is listed for this step.
8) (S)-3-Hydroxy-3-methylglutaryl-CoA => Acetoacetate. (S)-3-Hydroxy-3-methylglutaryl-CoA <=> Acetyl-CoA + Acetoacetate (R01360, EC 4.1.3.4). Catalysed by hydroxymethylglutaryl-CoA lyase: C1I64_13290, C1I64_16850.

Further reactions:
  Propanoyl-CoA => (S)-Methylmalonyl-CoA. ATP + Propanoyl-CoA + HCO3- <=> ADP + Orthophosphate + (S)-Methylmalonyl-CoA (R01859, EC 6.4.1.3). Catalysed by acetyl-CoA/propionyl-CoA/long-chain acyl-CoA carboxylase, biotin carboxylase, biotin carboxyl carrier protein: C1I64_02270; propionyl-CoA/long-chain acyl-CoA carboxylase carboxyl transferase subunit: C1I64_02310.
  3-Methyl-2-oxobutanoic acid + Thiamin diphosphate => 2-Methyl-1-hydroxypropyl-ThPP. 3-Methyl-2-oxobutanoic acid + Thiamin diphosphate <=> 2-Methyl-1-hydroxypropyl-ThPP + CO2 (R07599, EC 1.2.4.4). Catalysed by 2-oxoisovalerate dehydrogenase E1 component subunit alpha: C1I64_18760; 2-oxoisovalerate dehydrogenase E1 component subunit beta: C1I64_18765.
  2-Methyl-1-hydroxypropyl-ThPP + Enzyme N6-(lipoyl)lysine <=> [Dihydrolipoyllysine-residue (2-methylpropanoyl)transferase] S-(2-methylpropanoyl)dihydrolipoyllysine + Thiamin diphosphate (R07600, EC 1.2.4.4). Catalysed by 2-oxoisovalerate dehydrogenase E1 component subunit alpha: C1I64_18760; 2-oxoisovalerate dehydrogenase E1 component subunit beta: C1I64_18765.
  (S)-3-Methyl-2-oxopentanoic acid + Thiamin diphosphate => 2-Methyl-1-hydroxybutyl-ThPP. (S)-3-Methyl-2-oxopentanoic acid + Thiamin diphosphate <=> 2-Methyl-1-hydroxybutyl-ThPP + CO2 (R07603, EC 1.2.4.4). Catalysed by 2-oxoisovalerate dehydrogenase E1 component subunit alpha: C1I64_18760; 2-oxoisovalerate dehydrogenase E1 component subunit beta: C1I64_18765.
  Enzyme N6-(lipoyl)lysine + 2-Methyl-1-hydroxybutyl-ThPP => [Dihydrolipoyllysine-residue (2-methylpropanoyl)transferase] S-(2-methylbutanoyl)dihydrolipoyllysine + Thiamin diphosphate. 2-Methyl-1-hydroxybutyl-ThPP + Enzyme N6-(lipoyl)lysine <=> [Dihydrolipoyllysine-residue (2-methylpropanoyl)transferase] S-(2-methylbutanoyl)dihydrolipoyllysine + Thiamin diphosphate (R07604, EC 1.2.4.4). Catalysed by 2-oxoisovalerate dehydrogenase E1 component subunit alpha: C1I64_18760; 2-oxoisovalerate dehydrogenase E1 component subunit beta: C1I64_18765.
  [Dihydrolipoyllysine-residue (2-methylpropanoyl)transferase] S-(2-methylbutanoyl)dihydrolipoyllysine => (S)-2-Methylbutanoyl-CoA + Enzyme N6-(dihydrolipoyl)lysine. (S)-2-Methylbutanoyl-CoA + Enzyme N6-(dihydrolipoyl)lysine <=> CoA + [Dihydrolipoyllysine-residue (2-methylpropanoyl)transferase] S-(2-methylbutanoyl)dihydrolipoyllysine (R03174, EC 2.3.1.168). Catalysed by 2-oxoisovalerate dehydrogenase E2 component (dihydrolipoyl transacylase): C1I64_18770.
  (2S,3S)-3-Hydroxy-2-methylbutanoyl-CoA <=> 2-Methylacetoacetyl-CoA. (2S,3S)-3-Hydroxy-2-methylbutanoyl-CoA + NAD+ <=> 2-Methylacetoacetyl-CoA + NADH + H+ (R04203, EC 1.1.1.35). Catalysed by 3-hydroxyacyl-CoA dehydrogenase: C1I64_07955.
  2-Methylacetoacetyl-CoA => Propanoyl-CoA + Acetyl-CoA. Propanoyl-CoA + Acetyl-CoA <=> CoA + 2-Methylacetoacetyl-CoA (R00927, EC 2.3.1.16). Catalysed by acetyl-CoA acyltransferase: C1I64_05690.
  Acetyl-CoA <=> Acetoacetyl-CoA. 2 Acetyl-CoA <=> CoA + Acetoacetyl-CoA (R00238, EC 2.3.1.16, 2.3.1.9). Catalysed by acetyl-CoA C-acetyltransferase: C1I64_01940; acetyl-CoA acyltransferase: C1I64_05690.
  [Dihydrolipoyllysine-residue (2-methylpropanoyl)transferase] S-(2-methylpropanoyl)dihydrolipoyllysine => 2-Methylpropanoyl-CoA + Enzyme N6-(dihydrolipoyl)lysine. 2-Methylpropanoyl-CoA + Enzyme N6-(dihydrolipoyl)lysine <=> CoA + [Dihydrolipoyllysine-residue (2-methylpropanoyl)transferase] S-(2-methylpropanoyl)dihydrolipoyllysine (R02662, EC 2.3.1.168). Catalysed by 2-oxoisovalerate dehydrogenase E2 component (dihydrolipoyl transacylase): C1I64_18770.
  (S)-3-Hydroxyisobutyrate <=> (S)-Methylmalonate semialdehyde. (S)-3-Hydroxyisobutyrate + NAD+ <=> (S)-Methylmalonate semialdehyde + NADH + H+ (R05066, EC 1.1.1.31). Catalysed by 3-hydroxyisobutyrate dehydrogenase: C1I64_12470.
  L-Valine <=> 3-Methyl-2-oxobutanoic acid. L-Valine + 2-Oxoglutarate <=> 3-Methyl-2-oxobutanoic acid + L-Glutamate (R01214, EC 2.6.1.42). Catalysed by branched-chain amino acid aminotransferase: C1I64_10295.
  2-Methyl-3-oxopropanoate => Propanoyl-CoA. 2-Methyl-3-oxopropanoate + CoA + NAD+ <=> Propanoyl-CoA + CO2 + NADH + H+ (R00922, EC 1.2.1.27). Catalysed by malonate-semialdehyde dehydrogenase (acetylating) / methylmalonate-semialdehyde dehydrogenase: mmsA (C1I64_00160), mmsA (C1I64_06460).
  L-Isoleucine <=> (S)-3-Methyl-2-oxopentanoic acid. L-Isoleucine + 2-Oxoglutarate <=> (S)-3-Methyl-2-oxopentanoic acid + L-Glutamate (R02199, EC 2.6.1.42). Catalysed by branched-chain amino acid aminotransferase: C1I64_10295.
  L-3-Aminoisobutanoate <=> (S)-Methylmalonate semialdehyde. L-3-Aminoisobutanoate + 2-Oxoglutarate <=> (S)-Methylmalonate semialdehyde + L-Glutamate (R04188, EC 2.6.1.22). Catalysed by 4-aminobutyrate aminotransferase / (S)-3-amino-2-methylpropionate transaminase / 5-aminovalerate transaminase: gabT (C1I64_03445), C1I64_03460.

The pathway described above: Valine, leucine and isoleucine degradation - Rathayibacter festucae
KEGG pathway rfs00280
Class: Metabolism > Amino acid metabolism
